Tetrahydrofolate biosynthesis in Thermophagus xiamenensis

Class: Cofactor biosynthesis. Proteins placed by automatic annotation (unreviewed entries).

Sub-pathway: 2-amino-4-hydroxy-6-hydroxymethyl-7,8-dihydropteridine diphosphate from 7,8-dihydroneopterin triphosphate
Step 3 of 4: dihydroneopterin aldolase (EC 4.1.2.25). Genes: SAMN05444380_11921 (A0A1I2DJ58)
  7,8-dihydroneopterin = 6-hydroxymethyl-7,8-dihydropterin + glycolaldehyde [RHEA:10540]

Sub-pathway: 5,6,7,8-tetrahydrofolate from 7,8-dihydrofolate
Step 1 of 1: dihydrofolate reductase (EC 1.5.1.3). Genes: SAMN05444380_11654 (A0A1I2CKV8)
  (6S)-5,6,7,8-tetrahydrofolate + NADP(+) = 7,8-dihydrofolate + NADPH + H(+) [RHEA:15009]

Not placed at a step:
Other members. Genes: SAMN05444380_10546 (A0A1I1X0D6), SAMN05444380_11349 (A0A1I2BG59)
